L-leucine biosynthesis in Actinocatenispora thailandica

Class: Amino-acid biosynthesis. Proteins placed by automatic annotation (unreviewed entries).

Sub-pathway: L-leucine from 3-methyl-2-oxobutanoate
Step 1 of 4: 2-isopropylmalate synthase (EC 2.3.3.13). Genes: leuA_2 (Athai_66870, A0A7R7I144)
  3-methyl-2-oxobutanoate + acetyl-CoA + H2O = (2S)-2-isopropylmalate + CoA + H(+) [RHEA:21524]
Step 2 of 4: 3-isopropylmalate dehydratase (EC 4.2.1.33). Genes: leuD (Athai_22270, A0A7R7DN31), leuC (Athai_22260, A0A7R7DN75)
  (2R,3S)-3-isopropylmalate = (2S)-2-isopropylmalate [RHEA:32287]
Step 4 of 4: branched-chain-amino-acid transaminase (EC 2.6.1.42). Genes: ilvE (Athai_22100, A0A7R7DN94)
  L-leucine + 2-oxoglutarate = 4-methyl-2-oxopentanoate + L-glutamate [RHEA:18321]
  L-isoleucine + 2-oxoglutarate = (S)-3-methyl-2-oxopentanoate + L-glutamate [RHEA:24801]
  L-valine + 2-oxoglutarate = 3-methyl-2-oxobutanoate + L-glutamate [RHEA:24813]
